Acetyl-CoA biosynthesis in Rhodococcus wratislaviensis

Class: Metabolic intermediate biosynthesis. Proteins placed by automatic annotation (unreviewed entries).

Sub-pathway: acetyl-CoA from acetate
Step 1 of 2: acetate kinase (EC 2.7.2.1). Genes: ackA (Rhow_008840, A0A402CLM0)
  acetate + ATP = acetyl phosphate + ADP [RHEA:11352]
